A KEGG organism pathway
Organism: Mannheimia sp. USDA-ARS-USMARC-1261 (Prokaryotes > Bacteria > other Gammaproteobacteria > Mannheimia)
Genes are placed on KEGG's reference pathway by orthology. The organism may not use every step.

Reactions:
- Lactosylceramide => Glucosylceramide. Lactosylceramide + H2O <=> Glucosylceramide + D-Galactose (R03355, EC 3.2.1.23). Catalysed by beta-galactosidase: X781_2550.
- GM4 => Galactosylceramide. Galactosylceramide + N-Acetylneuraminate <=> GM4 + H2O (R04018, EC 3.2.1.18). Catalysed by sialidase-1: X781_13110.
- GM3 => Lactosylceramide. Lactosylceramide + N-Acetylneuraminate <=> GM3 + H2O (R03491, EC 3.2.1.18). Catalysed by sialidase-1: X781_13110.

This pathway is Sphingolipid metabolism - Mannheimia sp. USDA-ARS-USMARC-1261.
KEGG pathway mvr00600
Class: Metabolism > Lipid metabolism
